Thiazole Biosynthesis I (SMP0645543)

Organism: Bacteroides fluxus YIT 12057
Category: Metabolite Pathway / Metabolic
Propagated by homology from SMP0002055

Summary
This pathway demonstrate the biosynthesis of thiazole moiety in E.coli K-12 strain and Salmonella enterica serovar Typhimurium. L-Tyrosine is generated from tyrosine biosynthesis. With S-Adenosylmethionine and NADPH, L-Tyrosine can be catalyzed into four different small molecules: 4-methylcatechol, dehydroglycine, 5'-deoxyadenosine and L-methionine as well as NADP by dehydroglycine synthase (encoded by thiH gene). Meanwhile, 1-deoxyxylulose-5-phosphate synthase (encoded by dxs gene) catalyzes pyruvic acid and D-Glyceraldehyde 3-phosphate into 1-Deoxy-D-xylulose 5-phosphate. The final reaction of the pathway is facilitated by thiazole synthase (encoded by thiG and thiH), which require a thiocarboxy-[ThiS-Protein], 1-deoxy-D-xylulose 5-phosphate and 2-iminoacetate to form 2-((2R,5Z)-2-Carboxy-4-methylthiazol-5(2H)-ylidene)ethyl phosphate for Thiamin Diphosphate Biosynthesis, as well as a ThiS sulfur-carrier protein and water.

Genes in the diagram
HMPREF9446_02124, dxs

Compounds and other labels in the diagram
1-Deoxy-D-xylulose 5-phosphate; 2-((2R,5Z)-2-Carboxy-4-methylthiazol-5(2H)-ylidene)ethyl phosphate; 4-Methylcatechol; 5'-Deoxyadenosine; a thiocarboxy-[ThiS-Protein]; a ThiS sulfur-carrier protein; Carbon dioxide; D-Glyceraldehyde 3-phosphate; Dehydroglycine; Hydrogen Ion; L-Methionine; L-Tyrosine; NADP; NADPH; Pyruvic acid; S-Adenosylmethionine; Thiamine pyrophosphate; Water